L-threonine degradation via oxydo-reductase pathway in Calidifontibacter indicus

Class: Amino-acid degradation. Proteins placed by automatic annotation (unreviewed entries).

Sub-pathway: glycine from L-threonine
Step 1 of 2: L-threonine 3-dehydrogenase (EC 1.1.1.103). Genes: tdh (DFJ65_2796, A0A3D9UQX5)
  L-threonine + NAD(+) = (2S)-2-amino-3-oxobutanoate + NADH + H(+) [RHEA:13161]
Step 2 of 2: glycine C-acetyltransferase (EC 2.3.1.29). Genes: kbl (DFJ65_2797, A0A3D9UQH6)
  glycine + acetyl-CoA = (2S)-2-amino-3-oxobutanoate + CoA [RHEA:20736]
